Organism: Cardamine hirsuta
Source: MapMan bin assignment (PLAZA 5.0)

Endoplasmic reticulum-plasma membrane transfer (7):
CARHR211260, CARHR111870, CARHR060400, CARHR285790, CARHR083660, CARHR020560, CARHR180840

Endoplasmic reticulum-plastid transfer (26):
CARHR061520, CARHR010570, CARHR088710, CARHR027190, CARHR013590, CARHR053270, CARHR065620, CARHR073110, CARHR057060, CARHR146590, CARHR149380, CARHR095970, CARHR071100, CARHR087260, CARHR044640, CARHR102970, CARHR102210, CARHR025770, CARHR175650, CARHR016830, CARHR045990, CARHR178990, CARHR081560, CARHR208330, CARHR020310,
CARHR018100

Fatty acid export protein (4):
CARHR040840, CARHR133230, CARHR096270, CARHR167480

Peroxisomal fatty acid transporter (1):
CARHR246850

Fatty acid transporter (2):
CARHR156410, CARHR275490

MapMan bin: Lipid metabolism > lipid trafficking
Identifier: 5.8
Parent bin: Lipid metabolism
Child terms with annotated genes: Lipid metabolism > lipid trafficking > endoplasmic reticulum-plasma membrane lipid transfer (7); Lipid metabolism > lipid trafficking > endoplasmic reticulum-plastid lipid transfer (26); Lipid metabolism > lipid trafficking > fatty acid export protein (FAX) (4); Lipid metabolism > lipid trafficking > peroxisomal fatty acid transporter (PXA1) (1); Lipid metabolism > lipid trafficking > fatty acid transporter (ABCA) (2)
